Organism: Siccibacter turicensis. Proteins placed by automatic annotation (unreviewed entries).

Sub-pathway: UDP-N-acetyl-alpha-D-glucosamine from N-acetyl-alpha-D-glucosamine 1-phosphate
Step 1 of 1: UDP-N-acetylglucosamine diphosphorylase (EC 2.7.7.23); glucosamine-1-phosphate N-acetyltransferase (EC 2.3.1.157). Genes: glmU (C7G83_13980, A0A2P8VIQ1)
  N-acetyl-alpha-D-glucosamine 1-phosphate + UTP + H(+) = UDP-N-acetyl-alpha-D-glucosamine + diphosphate [RHEA:13509]
  alpha-D-glucosamine 1-phosphate + acetyl-CoA = N-acetyl-alpha-D-glucosamine 1-phosphate + CoA + H(+) [RHEA:13725]

Pathway: UDP-N-acetyl-alpha-D-glucosamine biosynthesis (nucleotide-sugar biosynthesis) in Siccibacter turicensis.
